Hivep1
Organism: Mus musculus (translated from human by orthology)
Evidence: text mining, prediction, high-throughput screens or automatic expansion of pathway diagrams; not curated as such by hand
Identifier: A0A1Y7VJI1

Text-mined or predicted regulation:
1. Transcription factors without a cited paper, each regulates transcription of Hivep1: Arid2, Arnt, Atf1, Atf2, Batf, Bcl11a, Bcl6, Bhlhe40, Cebpd, Creb1, Crem, Ebf1, Etv4, Foxk2, Foxp2, Gata1, Gtf2b, Hbp1, Hif1a, Hmbox1, Hmgn3, Hnf4g, Irf1, Irf2, Irf4, Junb, Klf5, Maff, Mafg, Mafk, Mef2a, Mef2c, Meis2, Myb, Myc, Ncoa1, Nfatc1, Nfe2, Nfe2l2, Nfic, Nfkb2, Nr2f2, Otx2, Pax5, Pknox1, Pou4f2, Runx3, Rxra, Smad5, Sox6, Sox9, Sp1, Spib, Tal1, Tcf7l2, Terf1, Terf2, Yy1, Zbtb7a, Znf143, Znf207, Znf639, Znf740 [ReMap, DoRothEA confidence D]; Cebpa, Ctcf, Esr1, Fos, Foxa1, Hnf4a, Mitf, Runx1, Sox2, Spi1, Stat1, Tfap2c, Znf263 [PAZAR, DoRothEA confidence D]; Egr1, Gata3 [JASPAR, PAZAR, ReMap, DoRothEA confidence B]; Ets1 [ARACNe-GTEx, PAZAR, DoRothEA confidence D]; Gata2 [ENCODE-proximal, PAZAR, ReMap, DoRothEA confidence B]; Nfkb1 [ARACNe-GTEx, ENCODE-proximal, ReMap, DoRothEA confidence C]; Prdm14 [HOCOMOCO, PAZAR, DoRothEA confidence C]; Rela, Relb, Tbp [HOCOMOCO, ReMap, DoRothEA confidence C]; Tbx21 [JASPAR, ReMap, DoRothEA confidence C]; Tcf4 [ENCODE-proximal]